A KEGG organism pathway
Organism: Achromobacter spanius (Prokaryotes > Bacteria > Betaproteobacteria > Achromobacter)
The steps and any description are KEGG's general ones. This genome's genes are matched to them by orthology.

## Genes
* CVS48_18810: Ku protein [K10979]
* ligD (CVS48_18805): DNA ligase D [K01971; EC 6.5.1.1]

Name of this pathway: Non-homologous end-joining - Achromobacter spanius
KEGG pathway asw03450
Class: Genetic Information Processing > Replication and repair
